Fatty acid metabolism in Striga asiatica

Class: Lipid metabolism. Proteins placed by automatic annotation (unreviewed entries).

Other members. Genes: STAS_09038 (A0A5A7PJY0), STAS_34319 (A0A5A7RHB3), STAS_34312 (A0A5A7RHE0)
